Triacylglycerol biosynthesis in Tsukamurella spumae

Class: Glycerolipid metabolism. Proteins placed by automatic annotation (unreviewed entries).

Member: diacylglycerol O-acyltransferase (EC 2.3.1.20). Genes: HF999_00215 (A0A846WUM2), HF999_02430 (A0A846WVT5), HF999_07840 (A0A846X1T5)
  an acyl-CoA + a 1,2-diacyl-sn-glycerol = a triacyl-sn-glycerol + CoA [RHEA:10868]
